Dimethylallyl diphosphate biosynthesis in Adineta steineri

Class: Isoprenoid biosynthesis. Proteins placed by automatic annotation (unreviewed entries).

Sub-pathway: dimethylallyl diphosphate from isopentenyl diphosphate
Step 1 of 1: isopentenyl-diphosphate Delta-isomerase (EC 5.3.3.2). Genes: QVE165_LOCUS18341 (A0A814LE39)
  isopentenyl diphosphate = dimethylallyl diphosphate [RHEA:23284]
